Organism: Caballeronia catudaia. Proteins placed by automatic annotation (unreviewed entries).

Member: D-alanine--D-alanine ligase (EC 6.3.2.4). Genes: ddl (AWB75_06589, A0A158DDU6)
  2 D-alanine + ATP = D-alanyl-D-alanine + ADP + phosphate + H(+) [RHEA:11224]
Member: UDP-N-acetylmuramate dehydrogenase (EC 1.3.1.98). Genes: murB (AWB75_00590, A0A157ZDW4)
  UDP-N-acetyl-alpha-D-muramate + NADP(+) = UDP-N-acetyl-3-O-(1-carboxyvinyl)-alpha-D-glucosamine + NADPH + H(+) [RHEA:12248]
Member: glutamate racemase (EC 5.1.1.3). Genes: murI (AWB75_04894, A0A158CC30)
  L-glutamate = D-glutamate [RHEA:12813]
Member: UDP-N-acetylmuramoyl-L-alanine--D-glutamate ligase (EC 6.3.2.9). Genes: murD (AWB75_06585, A0A158DDS6)
  UDP-N-acetyl-alpha-D-muramoyl-L-alanine + D-glutamate + ATP = UDP-N-acetyl-alpha-D-muramoyl-L-alanyl-D-glutamate + ADP + phosphate + H(+) [RHEA:16429]
Member: UDP-N-acetylglucosamine 1-carboxyvinyltransferase (EC 2.5.1.7). Genes: murA (AWB75_04304, A0A158C0T9)
  phosphoenolpyruvate + UDP-N-acetyl-alpha-D-glucosamine = UDP-N-acetyl-3-O-(1-carboxyvinyl)-alpha-D-glucosamine + phosphate [RHEA:18681]
Member: UDP-N-acetylmuramate--L-alanine ligase (EC 6.3.2.8). Genes: murC (AWB75_06588, A0A158DEE5)
  UDP-N-acetyl-alpha-D-muramate + L-alanine + ATP = UDP-N-acetyl-alpha-D-muramoyl-L-alanine + ADP + phosphate + H(+) [RHEA:23372]
Member: UDP-N-acetylmuramoyl-L-alanyl-D-glutamate--2,6-diaminopimelate ligase (EC 6.3.2.13). Genes: murE (AWB75_06582, A0A158DDT9)
  UDP-N-acetyl-alpha-D-muramoyl-L-alanyl-D-glutamate + meso-2,6-diaminopimelate + ATP = UDP-N-acetyl-alpha-D-muramoyl-L-alanyl-gamma-D-glutamyl-meso-2,6-diaminopimelate + ADP + phosphate + H(+) [RHEA:23676]
Member: peptidoglycan glycosyltransferase (EC 2.4.99.28). Genes: mrdB (AWB75_00214, A0A157Z4R6), mtgA (AWB75_00486, A0A157ZBU9), AWB75_02805 (A0A158AZW6), AWB75_03229 (A0A158BBM2), AWB75_03555 (A0A158BIY7), AWB75_04336 (A0A158C1K5), ftsW (AWB75_06586, A0A158DDY6)
  [GlcNAc-(1->4)-Mur2Ac(oyl-L-Ala-gamma-D-Glu-L-Lys-D-Ala-D-Ala)](n)-di-trans,octa-cis-undecaprenyl diphosphate + beta-D-GlcNAc-(1->4)-Mur2Ac(oyl-L-Ala-gamma-D-Glu-L-Lys-D-Ala-D-Ala)-di-trans,octa-cis-undecaprenyl diphosphate = [GlcNAc-(1->4)-Mur2Ac(oyl-L-Ala-gamma-D-Glu-L-Lys-D-Ala-D-Ala)](n+1)-di-trans,octa-cis-undecaprenyl diphosphate + di-trans,octa-cis-undecaprenyl diphosphate + H(+) [RHEA:23708]
Member: UDP-N-acetylmuramoyl-tripeptide--D-alanyl-D-alanine ligase (EC 6.3.2.10). Genes: murF (AWB75_06583, A0A158DDR4)
  D-alanyl-D-alanine + UDP-N-acetyl-alpha-D-muramoyl-L-alanyl-gamma-D-glutamyl-meso-2,6-diaminopimelate + ATP = UDP-N-acetyl-alpha-D-muramoyl-L-alanyl-gamma-D-glutamyl-meso-2,6-diaminopimeloyl-D-alanyl-D-alanine + ADP + phosphate + H(+) [RHEA:28374]
Member: phospho-N-acetylmuramoyl-pentapeptide-transferase (EC 2.7.8.13). Genes: mraY (AWB75_06584, A0A158DDU9)
  UDP-N-acetyl-alpha-D-muramoyl-L-alanyl-gamma-D-glutamyl-meso-2,6-diaminopimeloyl-D-alanyl-D-alanine + di-trans,octa-cis-undecaprenyl phosphate = di-trans,octa-cis-undecaprenyl diphospho-N-acetyl-alpha-D-muramoyl-L-alanyl-D-glutamyl-meso-2,6-diaminopimeloyl-D-alanyl-D-alanine + UMP [RHEA:28386]
Member: undecaprenyldiphospho-muramoylpentapeptide beta-N-acetylglucosaminyltransferase (EC 2.4.1.227). Genes: murG (AWB75_06587, A0A158DE80)
  di-trans,octa-cis-undecaprenyl diphospho-N-acetyl-alpha-D-muramoyl-L-alanyl-D-glutamyl-meso-2,6-diaminopimeloyl-D-alanyl-D-alanine + UDP-N-acetyl-alpha-D-glucosamine = di-trans,octa-cis-undecaprenyl diphospho-[N-acetyl-alpha-D-glucosaminyl-(1->4)]-N-acetyl-alpha-D-muramoyl-L-alanyl-D-glutamyl-meso-2,6-diaminopimeloyl-D-alanyl-D-alanine + UDP + H(+) [RHEA:31227]
Other members. Genes: mrdA (AWB75_00215, A0A157Z4S7), AWB75_00338 (A0A157Z900), murJ (AWB75_00595, A0A157ZDU4), ftsI (AWB75_01578, A0A158A157), ftsI (AWB75_06581, A0A158DDQ7)

Pathway: peptidoglycan biosynthesis (cell wall biogenesis) in Caballeronia catudaia.
